# Enzyme classification > EC_2 transferases > EC_2 > 9 transferase transferring selenium-containing group

Organism: Ostreococcus lucimarinus
Source: MapMan bin assignment (Mercator4 X4, Ensembl Plants 39)

Genes assigned to this bin (1):
- OSTLU_35440 (hypothetical protein)

Identifier: 50.2.9
Parent bin: Enzyme classification > EC_2 transferases
